Organism: Pseudooceanicola albus. Proteins placed by automatic annotation (unreviewed entries).

Member: 3-hydroxyisobutyrate dehydrogenase (EC 1.1.1.31). Genes: mmsB (GR170_21320, A0A6L7G830)
  3-hydroxy-2-methylpropanoate + NAD(+) = 2-methyl-3-oxopropanoate + NADH + H(+) [RHEA:17681]

Pathway: L-valine degradation (amino-acid degradation) in Pseudooceanicola albus.
